A KEGG organism pathway
Organism: Aeromicrobium sp. A1-2 (Prokaryotes > Bacteria > Actinomycetota > Aeromicrobium)
Derived from the reference map by orthology, which does not show that the pathway is active here.

Reactions:
- N-Acylsphingosine => Sphingosine. N-Acylsphingosine + H2O <=> Fatty acid + Sphingosine (R01494, EC 3.5.1.23). Catalysed by neutral ceramidase: C6I20_08445.
- Sphingosine 1-phosphate => Ethanolamine phosphate. Sphingosine 1-phosphate <=> Ethanolamine phosphate + Hexadecenal (R06516, EC 4.1.2.27). Catalysed by sphinganine-1-phosphate aldolase: C6I20_12830.
- Dihydroceramide => Sphinganine. Dihydroceramide + H2O <=> Fatty acid + Sphinganine (R06518, EC 3.5.1.23). Catalysed by neutral ceramidase: C6I20_08445.
- Sphinganine 1-phosphate => Ethanolamine phosphate. Sphinganine 1-phosphate <=> Ethanolamine phosphate + Hexadecanal (R02464, EC 4.1.2.27). Catalysed by sphinganine-1-phosphate aldolase: C6I20_12830.
- Phytoceramide => Phytosphingosine. Phytoceramide + H2O <=> Fatty acid + Phytosphingosine (R06528, EC 3.5.1.23). Catalysed by neutral ceramidase: C6I20_08445.

The pathway described above: Sphingolipid metabolism - Aeromicrobium sp. A1-2
KEGG pathway aeb00600
Class: Metabolism > Lipid metabolism
